Pathway: Monobactam biosynthesis - Vreelandella piezotolerans
KEGG pathway hpiz00261
Organism: Vreelandella piezotolerans (Prokaryotes > Bacteria > other Gammaproteobacteria > Vreelandella)
Genes are placed on KEGG's reference pathway by orthology. The organism may not use every step.
Class: Metabolism > Biosynthesis of other secondary metabolites

Reactions:
  L-Aspartate => 4-Phospho-L-aspartate. ATP + L-Aspartate <=> ADP + 4-Phospho-L-aspartate (R00480, EC 2.7.2.4). Catalysed by aspartate kinase: GYM47_03670.
  Sulfate => Adenylyl sulfate. ATP + Sulfate <=> Diphosphate + Adenylyl sulfate (R00529, EC 2.7.7.4). Catalysed by sulfate adenylyltransferase subunit 1: cysN (GYM47_11160); sulfate adenylyltransferase subunit 2: cysD (GYM47_11165).
  Pyruvate + L-Aspartate 4-semialdehyde => (2S,4S)-4-Hydroxy-2,3,4,5-tetrahydrodipicolinate. L-Aspartate 4-semialdehyde + Pyruvate <=> (2S,4S)-4-Hydroxy-2,3,4,5-tetrahydrodipicolinate + H2O (R10147, EC 4.3.3.7). Catalysed by 4-hydroxy-tetrahydrodipicolinate synthase: GYM47_12375, GYM47_14185.
  (2S,4S)-4-Hydroxy-2,3,4,5-tetrahydrodipicolinate => 2,3,4,5-Tetrahydrodipicolinate. 2,3,4,5-Tetrahydrodipicolinate + NAD+ + H2O <=> (2S,4S)-4-Hydroxy-2,3,4,5-tetrahydrodipicolinate + NADH + H+ (R04198, EC 1.17.1.8). Catalysed by 4-hydroxy-tetrahydrodipicolinate reductase: dapB (GYM47_01690).
  (2S,4S)-4-Hydroxy-2,3,4,5-tetrahydrodipicolinate => 2,3,4,5-Tetrahydrodipicolinate. 2,3,4,5-Tetrahydrodipicolinate + NADP+ + H2O <=> (2S,4S)-4-Hydroxy-2,3,4,5-tetrahydrodipicolinate + NADPH + H+ (R04199, EC 1.17.1.8). Catalysed by 4-hydroxy-tetrahydrodipicolinate reductase: dapB.

Other genes on the map:
  asd (GYM47_07590): aspartate-semialdehyde dehydrogenase [K00133; EC 1.2.1.11]
